Organism: Tarenaya hassleriana
Source: SpiderflowerCyc enzyme list, placed on PMN pathways by enzyme name (computationally predicted pathway/genome database)

Steps:
1. fumarate + H2O <=> (S)-malate (EC 4.2.1.2)
   enzyme: fumarase C, encoded by LOC104802185
   follows step 9
2. (S)-malate + NAD+ <=> oxaloacetate + NADH + H+ (EC 1.1.1.37)
   enzyme: malate dehydrogenase, encoded by LOC104811264, LOC104813544, LOC104813545, LOC104813548, LOC104815567, LOC104817017, LOC104818455, LOC104821420, LOC104821820, LOC104798756, LOC104799628, LOC104800411, LOC104824214, LOC104801085, LOC104801455, LOC104826085, LOC104804006, LOC104804850, LOC104806834, LOC104807857, LOC104808620
3. acetyl-CoA + H2O + oxaloacetate => citrate + coenzyme A + H+ (EC 2.3.3.3, 2.3.3.16, 2.3.3.1)
   enzyme: citrate synthase, encoded by LOC104817150, LOC104824956, LOC104802267, LOC104803095, LOC104803170
4. citrate <=> cis-aconitate + H2O (EC 4.2.1.3)
   enzyme: aconitase, encoded by LOC104804279, LOC104806229, LOC104808872
5. cis-aconitate + H2O <=> D-threo-isocitrate (EC 4.2.1.3)
   enzyme: aconitase, encoded by LOC104804279, LOC104806229, LOC104808872
6. NAD+ + D-threo-isocitrate => 2-oxoglutarate + NADH + CO2 (EC 1.1.1.286, 1.1.1.41)
   enzyme: isocitrate dehydrogenase, encoded by LOC104816340, LOC104819681, LOC104822121, LOC104822397, LOC104823237, LOC104823828, LOC104826907, LOC104805654, LOC104807399, LOC104807435
7. 2-oxoglutarate + coenzyme A + NAD+ => succinyl-CoA + CO2 + NADH (EC 1.2.1.105)
   no enzyme is linked to this step in the database
8. succinyl-CoA + ADP + phosphate <=> succinate + coenzyme A + ATP (EC 6.2.1.5)
   enzyme: succinyl-CoA synthetase, encoded by LOC104818374, LOC104819374, LOC104820071, LOC104804042
9. an electron-transfer quinone + succinate [in] <=> an electron-transfer quinol + fumarate [in] (EC 1.3.5.1; location: inner membrane (sensu Gram-negative Bacteria))
   enzyme: succinate dehydrogenase, encoded by LOC104813205, LOC104815294, LOC104819221, LOC104819308, LOC104819433, LOC104821278, LOC104821444, LOC104799736, LOC104805354, LOC104806948, LOC104808952, LOC104824570

Genes (56): LOC104802185, LOC104811264, LOC104813544, LOC104813545, LOC104813548, LOC104815567, LOC104817017, LOC104818455, LOC104821420, LOC104821820, LOC104798756, LOC104799628, LOC104800411, LOC104824214, LOC104801085, LOC104801455, LOC104826085, LOC104804006, LOC104804850, LOC104806834, LOC104807857, LOC104808620, LOC104817150, LOC104824956, LOC104802267, LOC104803095, LOC104803170, LOC104804279, LOC104806229, LOC104808872, LOC104816340, LOC104819681, LOC104822121, LOC104822397, LOC104823237, LOC104823828, LOC104826907, LOC104805654, LOC104807399, LOC104807435, LOC104818374, LOC104819374, LOC104820071, LOC104804042, LOC104813205, LOC104815294, LOC104819221, LOC104819308, LOC104819433, LOC104821278, LOC104821444, LOC104799736, LOC104805354, LOC104806948, LOC104808952, LOC104824570

The pathway described above is: TCA cycle II (plants and fungi)

Identifier: PWY-5690
Synonyms: TCA cycle -- aerobic respiration; tricarboxylic acid cycle; citric acid cycle; Szent-Gyorgyi-Krebs cycle; Krebs cycle
Pathway class: TCA cycle
Part of: superpathway of cytosolic glycolysis (plants), pyruvate dehydrogenase and TCA cycle
Evidence in the reference record: computational

Summary (from the reference record of this pathway):
One of the main differences between the eukaryotic TCA cycle (described in this pathway) and the prokaryotic TCA cycle I (prokaryotic) is that the later contains an alternative route between (S)-malate and oxaloacetate, catalyzed by the enzyme malate:quinone oxidoreductase (EC 1.1.99.16). That enzyme is found in some bacteria, but is absence from most eukaryotes, in which the reaction is catalyzed only by the mitochondrial malate dehydrogenase (EC 1.1.1.37). Another difference concerns the enzyme isocitrate dehydrogenase. Prokaryotes possess only an isocitrate dehydrogenase (NADP-dependent) form, which supports both respiration via the TCA cycle and glutamate biosynthesis for anabolic reactions. Eukaryotes, on the other hand, have two types of the enzyme - NADP-dependent forms (EC 1.1.1.42) and NAD-dependent forms (EC 1.1.1.41). It has been shown that the NADP-dependent enzymes are involved primarily in glutamate biosynthesis, while the NAD-dependent enzymes are involved in respiration [PMID 2198251].
